# Cytoskeleton organisation > microfilament network > actin polymerisation > actin-depolymerizing factor (ADF)

Organism: Lactuca sativa
Source: MapMan bin assignment (PLAZA 5.0)

Genes assigned to this bin (12):
Lsat_1_v5_gn_1_88541, Lsat_1_v5_gn_2_132281, Lsat_1_v5_gn_4_74380, Lsat_1_v5_gn_5_111301, Lsat_1_v5_gn_5_168820, Lsat_1_v5_gn_6_5841, Lsat_1_v5_gn_8_123820, Lsat_1_v5_gn_8_16461, Lsat_1_v5_gn_8_77820, Lsat_1_v5_gn_8_8460, Lsat_1_v5_gn_8_92921, Lsat_1_v5_gn_9_8540

Identifier: 20.2.2.8
Parent bin: Cytoskeleton organisation > microfilament network > actin polymerisation
